Organism: Ancylomarina longa. Proteins placed by automatic annotation (unreviewed entries).

Sub-pathway: FAD from FMN
Step 1 of 1: FAD synthase (EC 2.7.7.2); riboflavin kinase (EC 2.7.1.26). Genes: DLK05_03320 (A0A434AXI2)
  FMN + ATP + H(+) = FAD + diphosphate [RHEA:17237]
  riboflavin + ATP = FMN + ADP + H(+) [RHEA:14357]

Pathway: FAD biosynthesis (cofactor biosynthesis) in Ancylomarina longa.
